Pathway: Nonribosomal peptide structures - Lonsdalea britannica
KEGG pathway lbq01054
Organism: Lonsdalea britannica (Prokaryotes > Bacteria > Enterobacteria > Lonsdalea)
The steps and any description are KEGG's general ones. This genome's genes are matched to them by orthology.
Class: Metabolism > Metabolism of terpenoids and polyketides

[Genes]
  CKQ53_11490: aspartate/glutamate racemase family protein [K01779; EC 5.1.1.13]
